MapMan bin: Lipid metabolism > lipid degradation > fatty acid degradation > core beta-oxidation > acyl CoA oxidase (ACX)
Species: Salvia bowleyana
Database: MapMan bin assignment (PLAZA 5.0)
Identifier: 5.7.3.2.1
Parent bin: Lipid metabolism > lipid degradation > fatty acid degradation > core beta-oxidation

Genes assigned to this bin (6):
SalBow5G0613 SalBow5G2900 SalBow5G1244 SalBow5G3730 SalBow7G1339 SalBow5G1748
